Transport in Chryseobacterium indologenes AA5
Subsystem of EMBL GEMs Chryseobacterium indologenes AA5, a genome-scale metabolic model of Chryseobacterium indologenes AA5. It holds 66 reactions and 32 genes.
The model file names no subsystems; reactions are grouped by the subsystem or pathway that their identifiers have in BiGG, VMH, KEGG or MetaCyc, so a group may be only a fragment of its pathway.

reaction | equation | compartment | EC | gene rule | PMID
2 Phosphoglycolate transport inout via proton symport | H+ [extracellular space] + 2-Phosphoglycolate [extracellular space] ⇌ 2-Phosphoglycolate [cytosol] + H+ [cytosol] | several | - | - | -
5 Methylthio D ribose transport inout via proton symport | 5-Methylthio-D-ribose [extracellular space] + H+ [extracellular space] ⇌ 5-Methylthio-D-ribose [cytosol] + H+ [cytosol] | several | - | - | -
L arabinitol transport via passive diffusion | L Arabinitol [extracellular space] ⇌ L Arabinitol [cytosol] | several | - | - | -
Adenosine transport in via proton symport | Adenosine [extracellular space] + H+ [extracellular space] → Adenosine [cytosol] + H+ [cytosol] | several | - | WP_079241854.1 | -
Agmatine/putrescine antiporter (periplasm) | Putrescine [cytosol] + Agmatine [periplasm] ⇌ Agmatine [cytosol] + Putrescine [periplasm] | several | - | WP_079243166.1 | -
L aspartate reversible transport via proton symport | L-Aspartate [extracellular space] + H+ [extracellular space] ⇌ L-Aspartate [cytosol] + H+ [cytosol] | several | - | WP_047434424.1 | -
Cadmium transport out via ABC system | ATP [cytosol] + Cadmium [cytosol] + H2O [cytosol] → ADP [cytosol] + H+ [cytosol] + Phosphate [cytosol] + Cadmium [extracellular space] | several | 3.6.3.46 | WP_079240192.1 | -
Cadminum transport out via antiport | Cadmium [cytosol] + H+ [extracellular space] + Potassium [extracellular space] → H+ [cytosol] + Potassium [cytosol] + Cadmium [extracellular space] | several | - | WP_079240191.1 | -
Choline sulfate transport in via ABC system | ATP [cytosol] + H2O [cytosol] + Choline sulfate [extracellular space] → ADP [cytosol] + H+ [cytosol] + Phosphate [cytosol] + Choline sulfate [cytosol] | several | - | - | -
Citrate transport in via Ni complex | Citrate [extracellular space] + H+ [extracellular space] + Nickel [extracellular space] → Citrate [cytosol] + H+ [cytosol] + Nickel [cytosol] | several | - | - | -
Cobalt (Co+2) transport via diffusion (extracellular to cytoplasm) | Co2+ [cytosol] ⇌ Co2+ [extracellular space] | several | - | - | -
Copper export via ATPase | ATP [cytosol] + Cu2+ [cytosol] + H2O [cytosol] → ADP [cytosol] + H+ [cytosol] + Phosphate [cytosol] + Cu2+ [extracellular space] | several | 3.6.3.4 | WP_079241445.1 | -
Cytidine transport in via proton symport | Cytidine [extracellular space] + H+ [extracellular space] → Cytidine [cytosol] + H+ [cytosol] | several | - | WP_079241854.1 | -
Dodecanoate transport via proton symport | Dodecanoate (n-C12:0) [periplasm] + H+ [periplasm] → Dodecanoate (n-C12:0) [cytosol] + H+ [cytosol] | several | - | WP_079240145.1 | -
Dihydroxyacetone transport via facilitated diffusion | Dihydroxyacetone [extracellular space] ⇌ Dihydroxyacetone [cytosol] | several | - | - | -
Iron (II) transport via ABC system | ATP [cytosol] + H2O [cytosol] + Fe2+ [extracellular space] → ADP [cytosol] + Fe2+ [cytosol] + H+ [cytosol] + Phosphate [cytosol] | several | - | WP_079241436.1 or WP_079243654.1 | -
D-fructose transport in via proton symport (periplasm) | D-Fructose [periplasm] + H+ [periplasm] → D-Fructose [cytosol] + H+ [cytosol] | several | - | - | -
Fumarate reversible transport via symport | Fumarate [extracellular space] + H+ [extracellular space] ⇌ Fumarate [cytosol] + H+ [cytosol] | several | - | WP_047434424.1 or WP_079242846.1 | -
D galactose transport in via proton symport | D-Galactose [extracellular space] + H+ [extracellular space] → D-Galactose [cytosol] + H+ [cytosol] | several | - | WP_079240916.1 | -
Galactitol transport via PEP:Pyr PTS | Phosphoenolpyruvate [cytosol] + Galactitol [extracellular space] → Galactitol 1-phosphate [cytosol] + Pyruvate [cytosol] | several | - | - | -
D-galacturonate transport via proton symport, reversible | D-Galacturonate [extracellular space] + H+ [extracellular space] ⇌ D-Galacturonate [cytosol] + H+ [cytosol] | several | - | WP_079241502.1 | -
D-glucuronate transport via proton symport, reversible | D-Glucuronate [extracellular space] + H+ [extracellular space] ⇌ D-Glucuronate [cytosol] + H+ [cytosol] | several | - | WP_079241502.1 | -
Glucan transport via ATP transporter | ATP [cytosol] + H2O [cytosol] + Beta-1,3/1,4-glucan (Barley, n=6, Glc beta1->3,4 Glc) [extracellular space] → ADP [cytosol] + H+ [cytosol] + Phosphate [cytosol] + Beta-1,3/1,4-glucan (Barley, n=6, Glc beta1->3,4 Glc) [cytosol] | several | - | - | -
Glucan transport via ATP transporter | ATP [cytosol] + H2O [cytosol] + Beta-1,3/1,4-glucan (Barley, n=4, Glc beta1->3,4 Glc) [extracellular space] → ADP [cytosol] + H+ [cytosol] + Phosphate [cytosol] + Beta-1,3/1,4-glucan (Barley, n=4, Glc beta1->3,4 Glc) [cytosol] | several | - | - | -
L glutamate transport via proton symport  reversible | L-Glutamate [extracellular space] + H+ [extracellular space] ⇌ L-Glutamate [cytosol] + H+ [cytosol] | several | - | WP_047434424.1 | -
Na+/glutamate symport | L-Glutamate [extracellular space] + Sodium [extracellular space] → L-Glutamate [cytosol] + Sodium [cytosol] | several | - | WP_047434424.1 | -
Glycine betaine transport via ABC system | ATP [cytosol] + H2O [cytosol] + Glycine betaine [extracellular space] → ADP [cytosol] + Glycine betaine [cytosol] + H+ [cytosol] + Phosphate [cytosol] | several | - | WP_079240651.1 and WP_079240652.1 and WP_079240653.1 | -
Glycine betaine transport via proton symport, reversible | Glycine betaine [extracellular space] + H+ [extracellular space] ⇌ Glycine betaine [cytosol] + H+ [cytosol] | several | - | - | -
Glycerol transport via uniport (facilitated diffusion) | Glycerol [extracellular space] → Glycerol [cytosol] | several | - | WP_079240240.1 | -
Hexadecanoate transport via proton symport | H+ [periplasm] + Hexadecanoate (n-C16:0) [periplasm] → H+ [cytosol] + Hexadecanoate (n-C16:0) [cytosol] | several | - | WP_079241142.1 | -
L histidine reversible transport via proton symport | H+ [extracellular space] + L-Histidine [extracellular space] ⇌ H+ [cytosol] + L-Histidine [cytosol] | several | - | WP_079243166.1 | -
Indoleacetaldehyde transport  extracellular | Indole 3 acetaldehyde [cytosol] ⇌ Indole 3 acetaldehyde [extracellular space] | several | - | - | -
Inosine transport in via proton symport | H+ [extracellular space] + Inosine [extracellular space] → H+ [cytosol] + Inosine [cytosol] | several | - | WP_079241854.1 | -
Inositol transport in via proton symport | H+ [extracellular space] + Myo-Inositol [extracellular space] ⇌ H+ [cytosol] + Myo-Inositol [cytosol] | several | - | - | -
Potassium transport via uniport (facilitated diffusion) | Potassium [extracellular space] → Potassium [cytosol] | several | - | WP_079241010.1 | -
Laminoribiose transport via ABC-transporter | ATP [cytosol] + H2O [cytosol] + Laminaribiose [extracellular space] → ADP [cytosol] + H+ [cytosol] + Phosphate [cytosol] + Laminaribiose [cytosol] | several | - | - | -
L lysine transport out via proton antiport reversible | L-Lysine [cytosol] + H+ [extracellular space] → H+ [cytosol] + L-Lysine [extracellular space] | several | - | WP_079242513.1 | -
L malate reversible transport via proton symport | H+ [extracellular space] + L-Malate [extracellular space] ⇌ H+ [cytosol] + L-Malate [cytosol] | several | - | WP_047434424.1 or WP_079242846.1 | -
Na+/malate symporter | L-Malate [extracellular space] + Sodium [extracellular space] → L-Malate [periplasm] + Sodium [periplasm] | several | - | - | -
MAN1P transport inout via proton symport | H+ [extracellular space] + D-Mannose 1-phosphate [extracellular space] ⇌ H+ [cytosol] + D-Mannose 1-phosphate [cytosol] | several | - | - | -
Mannotetraose transport via ABC transporter | ATP [cytosol] + H2O [cytosol] + Mannotetraose [extracellular space] → ADP [cytosol] + H+ [cytosol] + Phosphate [cytosol] + Mannotetraose [cytosol] | several | - | - | -
L-methionine transport via ABC system | ATP [cytosol] + H2O [cytosol] + L-Methionine [extracellular space] → ADP [cytosol] + H+ [cytosol] + L-Methionine [cytosol] + Phosphate [cytosol] | several | - | WP_079242433.1 and WP_079242434.1 and WP_079242435.1 | -
Magnesium transport in/out via permease (no H+) | Magnesium [extracellular space] → Magnesium [cytosol] | several | - | WP_034692244.1 or WP_079242541.1 | -
Manganese transport in via proton symport | H+ [extracellular space] + Mn2+ [extracellular space] → H+ [cytosol] + Mn2+ [cytosol] | several | - | WP_079240989.1 | -
Sodium proton antiporter (H:NA is 2) | Sodium [cytosol] + 2 H+ [extracellular space] → 2 H+ [cytosol] + Sodium [extracellular space] | several | - | WP_079241208.1 | -
O-antigen unit (O5) translocase | H+ [periplasm] + Undecaprenyl diphosphate galactose-rhamnose-mannose-abequose-acetyl [cytosol] → H+ [cytosol] + Undecaprenyl diphosphate galactose-rhamnose-mannose-abequose-acetyl [periplasm] | several | - | - | -
O-antigen unit (O5) translocase | Undecaprenyl diphosphate galactose-rhamnose-mannose-abequose-acetyl [periplasm] → Undecaprenyl diphosphate galactose-rhamnose-mannose-abequose-acetyl [extracellular space] | several | - | - | -
Pdima translocase | Phthiocerol dimycocerosate A (Mtb) [cytosol] → Phthiocerol dimycocerosate A (Mtb) [extracellular space] | several | - | - | -
L phenylalanine reversible transport via proton symport | H+ [extracellular space] + L-Phenylalanine [extracellular space] ⇌ H+ [cytosol] + L-Phenylalanine [cytosol] | several | - | WP_079243166.1 | -
Phosphate transport via ABC system | ATP [cytosol] + H2O [cytosol] + Phosphate [extracellular space] → ADP [cytosol] + H+ [cytosol] + 2 Phosphate [cytosol] | several | 3.6.3.27 | WP_079243908.1 | -
Inorganic diphosphatase (sodium translocation) | H2O [cytosol] + Sodium [cytosol] + Diphosphate [cytosol] → H+ [cytosol] + 2 Phosphate [cytosol] + Sodium [extracellular space] | several | - | WP_079241460.1 | -
L-proline transport via ABC system | ATP [cytosol] + H2O [cytosol] + L-Proline [extracellular space] → ADP [cytosol] + H+ [cytosol] + Phosphate [cytosol] + L-Proline [cytosol] | several | - | WP_079240651.1 and WP_079240652.1 and WP_079240653.1 | -
D O Phosphoserine transport inout via proton symport | H+ [extracellular space] + D-O-Phosphoserine [extracellular space] ⇌ H+ [cytosol] + D-O-Phosphoserine [cytosol] | several | - | - | -
Nicotinamide riboside transport into periplasm | N Ribosylnicotinamide C11H15N2O5 [extracellular space] → N Ribosylnicotinamide C11H15N2O5 [periplasm] | several | - | - | -
Nicotinamide riboside transport | N Ribosylnicotinamide C11H15N2O5 [periplasm] → N Ribosylnicotinamide C11H15N2O5 [cytosol] | several | - | WP_079241194.1 | -
Sulfate transport in via proton symport | H+ [extracellular space] + Sulfate [extracellular space] → H+ [cytosol] + Sulfate [cytosol] | several | - | WP_079240509.1 | -
Sulfur diffusion | Sulfur [extracellular space] ⇌ Sulfur [cytosol] | several | - | none (spontaneous) | -
Thymidine transport in via proton symport | H+ [extracellular space] + Thymidine [extracellular space] → H+ [cytosol] + Thymidine [cytosol] | several | - | WP_079241854.1 | -
Thymine transport inout via proton symport | H+ [extracellular space] + Thymine [extracellular space] ⇌ H+ [cytosol] + Thymine [cytosol] | several | - | - | -
L tryptophan reversible transport via proton symport | H+ [extracellular space] + L-Tryptophan [extracellular space] ⇌ H+ [cytosol] + L-Tryptophan [cytosol] | several | - | WP_079243166.1 | -
Tetradecanoate transport via proton symport | H+ [periplasm] + Tetradecanoate (n-C14:0) [periplasm] → H+ [cytosol] + Tetradecanoate (n-C14:0) [cytosol] | several | - | WP_079240145.1 | -
L tyrosine reversible transport via proton symport | H+ [extracellular space] + L-Tyrosine [extracellular space] ⇌ H+ [cytosol] + L-Tyrosine [cytosol] | several | - | WP_079243166.1 | -
Calcium transport inout via proton antiporter | Calcium [cytosol] + H+ [extracellular space] ⇌ H+ [cytosol] + Calcium [extracellular space] | several | - | WP_079243806.1 | -
Citrate transport in via Ca complex | Calcium [extracellular space] + Citrate [extracellular space] + H+ [extracellular space] → Calcium [cytosol] + Citrate [cytosol] + H+ [cytosol] | several | - | WP_079243192.1 | -
Citrate transport in via Zn complex | Citrate [extracellular space] + H+ [extracellular space] + Zinc [extracellular space] → Citrate [cytosol] + H+ [cytosol] + Zinc [cytosol] | several | - | - | -
Zinc transport out via antiport | Zinc [cytosol] + H+ [extracellular space] + Potassium [extracellular space] → H+ [cytosol] + Potassium [cytosol] + Zinc [extracellular space] | several | - | WP_079240191.1 | -

Genes: WP_079241854.1, WP_079243166.1, WP_047434424.1, WP_079243806.1, WP_079240192.1, WP_079240191.1, WP_079243192.1, WP_079241445.1, WP_079240145.1, WP_079241436.1, WP_079243654.1, WP_079242846.1, WP_079240916.1, WP_079241502.1, WP_079240651.1, WP_079240652.1, WP_079240653.1, WP_079240240.1, WP_079241142.1, WP_079241010.1, WP_079242513.1, WP_079242433.1, WP_079242434.1, WP_079242435.1, WP_034692244.1, WP_079242541.1, WP_079240989.1, WP_079241208.1, WP_079243908.1, WP_079241460.1, WP_079241194.1, WP_079240509.1